A KEGG organism pathway
Organism: Halopseudomonas pelagia (Prokaryotes > Bacteria > other Gammaproteobacteria > Halopseudomonas)
Derived from the reference map by orthology, which does not show that the pathway is active here.

Reactions:
- L-Tyrosine <=> 3-(4-Hydroxyphenyl)pyruvate. L-Tyrosine + 2-Oxoglutarate <=> 3-(4-Hydroxyphenyl)pyruvate + L-Glutamate (R00734, EC 2.6.1.1, 2.6.1.57, 2.6.1.9). Catalysed by aspartate aminotransferase: EAO82_06165; histidinol-phosphate aminotransferase: EAO82_05730, EAO82_08535; aromatic-amino-acid transaminase: EAO82_11855.
- Succinate semialdehyde => Succinate. Succinate semialdehyde + NAD+ + H2O <=> Succinate + NADH + H+ (R00713, EC 1.2.1.16). Catalysed by succinate-semialdehyde dehydrogenase / glutarate-semialdehyde dehydrogenase: EAO82_06140, EAO82_10260, EAO82_00075.
- Succinate semialdehyde => Succinate. Succinate semialdehyde + NADP+ + H2O <=> Succinate + NADPH + H+ (R00714, EC 1.2.1.16, 1.2.1.79). Catalysed by succinate-semialdehyde dehydrogenase / glutarate-semialdehyde dehydrogenase: EAO82_06140, EAO82_10260, EAO82_00075.
- 3,4-Dihydroxyphenylethyleneglycol <=> 3,4-Dihydroxymandelaldehyde. 3,4-Dihydroxyphenylethyleneglycol + NAD+ <=> 3,4-Dihydroxymandelaldehyde + NADH + H+ (R04880, EC 1.1.1.1). Catalysed by S-(hydroxymethyl)glutathione dehydrogenase / alcohol dehydrogenase: EAO82_16525, EAO82_04310.

The pathway described above: Tyrosine metabolism - Halopseudomonas pelagia
KEGG pathway hpeg00350
Class: Metabolism > Amino acid metabolism
